Organism: Sphingopyxis italica. Proteins placed by automatic annotation (unreviewed entries).

Sub-pathway: L-leucine from 3-methyl-2-oxobutanoate
Step 1 of 4: 2-isopropylmalate synthase (EC 2.3.3.13). Genes: leuA (GGR90_003728, A0A7X6BAW3)
  3-methyl-2-oxobutanoate + acetyl-CoA + H2O = (2S)-2-isopropylmalate + CoA + H(+) [RHEA:21524]
Step 2 of 4: 3-isopropylmalate dehydratase (EC 4.2.1.33). Genes: leuC (GGR90_003627, A0A7X5XWA1), leuD (GGR90_003628, A0A7X5XX51), leuC (GGR90_003181, A0A7X6BA38), leuD (GGR90_003180, A0A7X6BAY3)
  (2R,3S)-3-isopropylmalate = (2S)-2-isopropylmalate [RHEA:32287]
Step 3 of 4: 3-isopropylmalate dehydrogenase (EC 1.1.1.85). Genes: leuB (GGR90_002032, A0A7X5XU42)
  (2R,3S)-3-isopropylmalate + NAD(+) = 4-methyl-2-oxopentanoate + CO2 + NADH [RHEA:32271]
Step 4 of 4: branched-chain-amino-acid transaminase (EC 2.6.1.42). Genes: GGR90_002839 (A0A7X5XSU3)
  L-isoleucine + 2-oxoglutarate = (S)-3-methyl-2-oxopentanoate + L-glutamate [RHEA:24801]
  L-leucine + 2-oxoglutarate = 4-methyl-2-oxopentanoate + L-glutamate [RHEA:18321]
  L-valine + 2-oxoglutarate = 3-methyl-2-oxobutanoate + L-glutamate [RHEA:24813]

Pathway: L-leucine biosynthesis (amino-acid biosynthesis) in Sphingopyxis italica.
